# External stimuli response > symbiont > symbiosis signalling pathway > NSP1-NSP2 nodulation initiation complex > component NSP2

Organism: Oropetium thomaeum
Source: MapMan bin assignment (PLAZA 5.0)

Genes assigned to this bin (1):
- Ot_Chr4_g00774

Identifier: 26.10.1.6.2
Parent bin: External stimuli response > symbiont > symbiosis signalling pathway > NSP1-NSP2 nodulation initiation complex
